Organism: Zostera marina
Source: MapMan bin assignment (PLAZA 5.0)

Genes assigned to this bin (2):
- Zosma01g35130
- Zosma05g24100

MapMan bin: Vesicle trafficking > post-Golgi trafficking > clathrin coated vesicle (CCV) machinery > clathrin triskelion structure > light chain
Identifier: 22.3.1.1.2
Parent bin: Vesicle trafficking > post-Golgi trafficking > clathrin coated vesicle (CCV) machinery > clathrin triskelion structure
